Lipopolysaccharide biosynthesis in Pedobacter roseus

Class: Bacterial outer membrane biogenesis. Proteins placed by automatic annotation (unreviewed entries).

Member: 3-deoxy-8-phosphooctulonate synthase (EC 2.5.1.55). Genes: kdsA (H9L23_09995, A0A7G9QM03)
  D-arabinose 5-phosphate + phosphoenolpyruvate + H2O = 3-deoxy-alpha-D-manno-2-octulosonate-8-phosphate + phosphate [RHEA:14053]
